A KEGG organism pathway
Organism: Cryptococcus depauperatus (Eukaryotes > Fungi > Basidiomycetes > Tremellomycetes)
The steps and any description are KEGG's general ones. This genome's genes are matched to them by orthology.

[Reactions]
  Acetyl-CoA => Malonyl-CoA. ATP + Acetyl-CoA + HCO3- <=> ADP + Orthophosphate + Malonyl-CoA (R00742, EC 6.4.1.2). Catalysed by acetyl-CoA carboxylase / biotin carboxylase 1: L203_103076 (91087287).

Name of this pathway: Aflatoxin biosynthesis - Cryptococcus depauperatus
KEGG pathway cdep00254
Class: Metabolism > Biosynthesis of other secondary metabolites
